Organism: Calamus simplicifolius
Source: MapMan bin assignment (PLAZA 5.0)

Genes assigned to this bin (9):
CALSI_Maker00048525, CALSI_Maker00008751, CALSI_Maker00019843, CALSI_Maker00019416, CALSI_Maker00020710, CALSI_Maker00048523, CALSI_Maker00019790, CALSI_Maker00035930, CALSI_Maker00035068

MapMan bin: Protein homeostasis > protein quality control > cytosolic  Hsp70 chaperone system > nucleotide exchange factor (BAG)
Identifier: 19.1.5.4
Parent bin: Protein homeostasis > protein quality control > cytosolic  Hsp70 chaperone system
